Regulon: LOC_Os05g49210 targets
Species: Oryza sativa Japonica Group
Database: PlantRegMap
Family: WRKY
Method: promoter motif matches that lie in conserved elements or pass the FunTFBS conservation filter

Targets with a functional binding site (FunTFBS) (15):
LOC_Os10g40740, LOC_Os01g52330, LOC_Os12g32250, LOC_Os03g41200, LOC_Os03g01230, LOC_Os10g33210, LOC_Os05g01580, LOC_Os06g39810, LOC_Os07g37270, LOC_Os10g40490, LOC_Os03g22580, LOC_Os03g09970, LOC_Os05g02110, LOC_Os05g07420, LOC_Os06g34430

Targets with a motif in a conserved element (58):
ChrUn.fgenesh.gene.93, LOC_Os01g07540, LOC_Os01g08170, LOC_Os01g14020, LOC_Os01g15720, LOC_Os01g25030, LOC_Os01g27130, LOC_Os01g36820, LOC_Os01g49370, LOC_Os01g64830, LOC_Os01g66900, LOC_Os01g72360, LOC_Os02g01890, LOC_Os02g19350, LOC_Os02g19370, LOC_Os02g36264, LOC_Os02g57410, LOC_Os02g57730, LOC_Os03g16760, LOC_Os03g21390, LOC_Os03g36650, LOC_Os03g49310, LOC_Os03g55890, LOC_Os03g58420, LOC_Os03g61060,
LOC_Os03g61310, LOC_Os04g16848, LOC_Os04g34940, LOC_Os05g03590, LOC_Os05g23270, LOC_Os05g34200, LOC_Os05g44990, LOC_Os06g13090, LOC_Os06g33370, LOC_Os06g39704, LOC_Os07g11230, LOC_Os07g19594, LOC_Os07g32080, LOC_Os07g35510, LOC_Os07g46780, LOC_Os08g03600, LOC_Os08g06478, LOC_Os08g09760, LOC_Os08g13980, LOC_Os08g15296, LOC_Os08g39580, LOC_Os08g44950, LOC_Os09g37710, LOC_Os10g10244, LOC_Os10g21322,
LOC_Os10g39020, LOC_Os10g39190, LOC_Os11g05240, LOC_Os11g10940, LOC_Os11g47438, LOC_Os12g27480, LOC_Os12g32320, LOC_Os12g39630
